CoA synthesis in Streptococcus dysgalactiae subsp equisimilis SK1250
Subsystem of AGORA2 Streptococcus dysgalactiae subsp equisimilis SK1250, a genome-scale metabolic model of Streptococcus dysgalactiae subsp equisimilis SK1250, version 2.01. It holds 10 reactions and 11 genes.

- 2-Dehydropantoate <=> 3-methyl-2-oxobutanoate + formaldehyde in the cytosol. 2 dehydropantoate formaldehyde lyase 3 methyl 2 oxobutanoate forming, encoded by HMPREF9963_RS01600. MetaNetX MNXR7147.
- apoprotein + CoA => acyl carrier protein + H+ + adenosine 3,5-bismonophosphate(4-) in the cytosol. acyl-carrier protein synthase (EC 2.7.8.7), encoded by HMPREF9963_RS10120 or (HMPREF9963_RS09985 or WP_003060886.1). MetaNetX MNXR81542.
- 2-Dehydropantoate + H+ + NADPH => NADP+ + (R)-Pantoate in the cytosol. 2-dehydropantoate 2-reductase (EC 1.1.1.169), encoded by 1005706.3.1067.peg.
- ATP + (R)-Pantothenate => D-4-Phosphopantothenate + ADP + H+ in the cytosol. Pantothenate Kinase (EC 2.7.1.33), encoded by 1005706.3.1345_7.peg. Rhea 16376; KEGG R03018; MetaNetX MNXR103050.
- D-4-Phosphopantothenate + ATP + L-cysteine => N-((R)-4-Phosphopantothenoyl)-L-cysteine + AMP + H+ + Diphosphate in the cytosol. Phosphopantothenate-Cysteine Ligase (EC 6.3.2.-, 6.3.2.5), encoded by HMPREF9963_RS06605. Rhea 25159; KEGG R04230; MetaNetX MNXR103120.
- N-((R)-4-Phosphopantothenoyl)-L-cysteine + H+ => CO2 + Pantetheine 4-phosphate in the cytosol. Phosphopantothenoylcysteine Decarboxylase (EC 4.1.1.36), encoded by 1005706.3.1333.peg. Rhea 16796; KEGG R03269; MetaNetX MNXR103098.
- ATP + H+ + Pantetheine 4-phosphate => Dephospho-CoA + Diphosphate in the cytosol. Phosphopantetheine Adenylyltransferase (Ec 2.7.7.3), encoded by 1005706.3.1807_15.peg. MetaNetX MNXR4514.
- ATP + Dephospho-CoA => ADP + CoA + H+ in the cytosol. Dephospho Coenzyme A Kinase (EC 2.7.1.24), encoded by 1005706.3.774_12.peg. Rhea 18248; KEGG R00130; MetaNetX MNXR97762.
- ATP + pantetheine <=> ADP + H+ + Pantetheine 4-phosphate in the cytosol. ATP:Pantothenate 4-Phosphotransferase (EC 2.7.1.33), encoded by 1005706.3.1345_7.peg. MetaNetX MNXR5843.
- D-4-Phosphopantothenate + CTP + L-cysteine => N-((R)-4-Phosphopantothenoyl)-L-cysteine + CMP + H+ + Diphosphate in the cytosol. (R)-4-Phosphopantothenate:L-Cysteine Ligase Ec:6.3.2.5, encoded by 1005706.3.1332.peg. MetaNetX MNXR4400.

Genes: HMPREF9963_RS01600, HMPREF9963_RS10120, HMPREF9963_RS09985, WP_003060886.1, 1005706.3.774_12.peg, 1005706.3.1067.peg, 1005706.3.1345_7.peg, 1005706.3.1333.peg, HMPREF9963_RS06605, 1005706.3.1807_15.peg, 1005706.3.1332.peg